Biotin metabolism in Myroides odoratimimus PR63039
Subsystem of AGORA2 Myroides odoratimimus PR63039, a genome-scale metabolic model of Myroides odoratimimus PR63039, version 2.01. It holds 5 reactions and 6 genes.
Reactions are grouped by the subsystem they have in other AGORA2 strains.

reaction | equation | compartment | EC | gene rule | PMID
AOXSr: 8-amino-7-oxononanoate synthase | L-alanine + H+ + Pimeloyl-CoA <-> 8-Amino-7-oxononanoate + CO2 + CoA | cytoplasm | 2.3.1.47 | Myroides_odoratimimus_PR63039__.RAST.CDS.3683 | -
AMAOTr: adenosylmethionine-8-amino-7-oxononanoate transaminase | 8-Amino-7-oxononanoate + S-Adenosyl-L-methionine <-> S-Adenosyl-4-methylthio-2-oxobutanoate + 7,8-Diaminononanoate | cytoplasm | 2.6.1.62 | Myroides_odoratimimus_PR63039__.RAST.CDS.3685 | -
DBTS: dethiobiotin synthase | ATP + CO2 + 7,8-Diaminononanoate -> ADP + Dethiobiotin + 3 H+ + phosphate | cytoplasm | 6.3.3.3 | Myroides_odoratimimus_PR63039__.RAST.CDS.3684 | -
BTS4: Biotin synthase | S-Adenosyl-L-methionine + Dethiobiotin + Sulfur -> Biotin + 5-Deoxyadenosine + H+ + L-methionine | cytoplasm | 2.8.1.6 | Myroides_odoratimimus_PR63039__.RAST.CDS.2356 | -
BTNCLi: biotin-carboxyl-carrier-protein:carbon-dioxide ligase (ADP-forming) | Holocarboxylase (biotin covalent bound to Lys residue of apoC) + ATP + Bicarbonate -> ADP + Carboxybiotin-carboxyl-carrier protein + H+ + phosphate | cytoplasm | - | unknown genes and Myroides_odoratimimus_PR63039__.RAST.CDS.1308 and Myroides_odoratimimus_PR63039__.RAST.CDS.1307 | -

Genes: Myroides_odoratimimus_PR63039__.RAST.CDS.3685, Myroides_odoratimimus_PR63039__.RAST.CDS.3683, Myroides_odoratimimus_PR63039__.RAST.CDS.1308, Myroides_odoratimimus_PR63039__.RAST.CDS.1307, Myroides_odoratimimus_PR63039__.RAST.CDS.2356, Myroides_odoratimimus_PR63039__.RAST.CDS.3684